Protein lipoylation via endogenous pathway in Streptomyces silvensis

Class: Protein modification. Proteins placed by automatic annotation (unreviewed entries).

Sub-pathway: protein N(6)-(lipoyl)lysine from octanoyl-[acyl-carrier-protein]
Step 1 of 2: lipoyl(octanoyl) transferase (EC 2.3.1.181). Genes: lipB (AT728_29755, A0A0W7WXN5)
  octanoyl-[ACP] + L-lysyl-[protein] = N(6)-octanoyl-L-lysyl-[protein] + holo-[ACP] + H(+) [RHEA:17665]
Step 2 of 2: lipoyl synthase (EC 2.8.1.8). Genes: lipA (AT728_29750, A0A0W7WXN9)
  [[Fe-S] cluster scaffold protein carrying a second [4Fe-4S](2+) cluster] + N(6)-octanoyl-L-lysyl-[protein] + 2 oxidized [2Fe-2S]-[ferredoxin] + 2 S-adenosyl-L-methionine + 4 H(+) = [[Fe-S] cluster scaffold protein] + N(6)-[(R)-dihydrolipoyl]-L-lysyl-[protein] + 4 Fe(3+) + 2 hydrogen sulfide + 2 5'-deoxyadenosine + 2 L-methionine + 2 reduced [2Fe-2S]-[ferredoxin] [RHEA:16585]
